Organism: Fusarium oligoseptatum. Proteins placed by automatic annotation (unreviewed entries).

Other members. Genes: CEP52_016429 (A0A428S3V4)

Pathway: UDP-alpha-D-xylose biosynthesis (nucleotide-sugar biosynthesis) in Fusarium oligoseptatum.
